Ubiquinone and other terpenoid-quinone biosynthesis in Thermus scotoductus SA 01
Subsystem of AGORA2 Thermus scotoductus SA 01, a genome-scale metabolic model of Thermus scotoductus SA 01, version 2.01. It holds 13 reactions.

1. Chorismate pyruvate lyase, EC 4.1.3.40
   chorismate => 4-hydroxybenzoate + Pyruvate  (cytosol)

2. Hydroxybenzoate octaprenyltransferase, EC 2.5.1.39
   4-hydroxybenzoate + all-trans-Octaprenyl diphosphate => 3-Octaprenyl-4-hydroxybenzoate + Diphosphate  (cytosol)

3. Octaprenyl-hydroxybenzoate decarboxylase, EC 4.1.1.-
   3-Octaprenyl-4-hydroxybenzoate + H+ => 2-Octaprenylphenol + CO2  (cytosol)

4. 2-Octaprenylphenol hydroxylase (anaerobic)
   2-Octaprenylphenol + 2 ATP + 3 H2O + NAD+ => 2-Octaprenyl-6-hydroxyphenol + 2 ADP + 3 H+ + NADH + 2 phosphate  (cytosol)

5. 2-octaprenyl-6-hydroxyphenol methylase, EC 2.1.1.222, 2.1.1.64
   2-Octaprenyl-6-hydroxyphenol + S-Adenosyl-L-methionine => 2-Octaprenyl-6-methoxyphenol + S-Adenosyl-L-homocysteine + H+  (cytosol)

6. 2-octaprenyl-6-methoxyphenol hydroxylase (anaerobic), EC 1.14.13.-
   2-Octaprenyl-6-methoxyphenol + 2 ATP + 3 H2O + NAD+ => 2-Octaprenyl-6-methoxy-1,4-benzoquinol + 2 ADP + 3 H+ + NADH + 2 phosphate  (cytosol)

7. 2-Octaprenyl-6-methoxy-benzoquinol methylase, EC 2.1.1.201
   2-Octaprenyl-6-methoxy-1,4-benzoquinol + S-Adenosyl-L-methionine => 2-Octaprenyl-3-methyl-6-methoxy- 1,4-benzoquinol + S-Adenosyl-L-homocysteine + H+  (cytosol)

8. 2-Octaprenyl-3-methyl-6-methoxy-1,4-benzoquinol hydroxylase (anaerobic), EC 1.14.13.-
   2-Octaprenyl-3-methyl-6-methoxy- 1,4-benzoquinol + 2 ATP + 3 H2O + NAD+ => 2-Octaprenyl-3-methyl-5-hydroxy-6-methoxy-1,4-benzoquinol + 2 ADP + 3 H+ + NADH + 2 phosphate  (cytosol)

9. 3-Dimethylubiquinonol 3-methyltransferase, EC 2.1.1.64
   2-Octaprenyl-3-methyl-5-hydroxy-6-methoxy-1,4-benzoquinol + S-Adenosyl-L-methionine => S-Adenosyl-L-homocysteine + H+ + Ubiquinol-8  (cytosol)

10. S-adenosylmethione:2-demthylmenaquinone methyltransferase (menaquinone 7), reversed, EC 2.1.1.163
   S-Adenosyl-L-homocysteine + H+ + Menaquinone 7 => 2-Demethylmenaquinone 7 + S-Adenosyl-L-methionine  (cytosol)

11. 1,4-dihydroxy-2-naphthoate polyprenyltransferase, EC 2.5.1.74
   2-Demethylmenaquinone 7 + CO2 + NADH + Diphosphate => 1,4-Dihydroxy-2-naphthoate + all-trans-Heptaprenyl diphosphate + NAD+  (cytosol)

12. 1,4-dihydroxy-2-naphthoate octaprenyltransferase, EC 2.5.1.74
   1,4-Dihydroxy-2-naphthoate + H+ + all-trans-Octaprenyl diphosphate => 2-Demethylmenaquinol 8 + CO2 + Diphosphate  (cytosol)

13. S-adenosylmethione:2-demthylmenaquinole methyltransferase (menaquinone 8), EC 2.1.1.163
   2-Demethylmenaquinol 8 + S-Adenosyl-L-methionine => S-Adenosyl-L-homocysteine + H+ + Menaquinol 8  (cytosol)